Nitrogen metabolism in unclassified Clostridiales 5 (metagenomic species pangenome msp_0597)
Subsystem of Gut microbiome atlas model msp_0597, a genome-scale metabolic model of unclassified Clostridiales 5 (metagenomic species pangenome msp_0597). It holds 6 reactions.
The model file names no subsystems; reactions are grouped by the subsystem or pathway that their identifiers have in BiGG, VMH, KEGG or MetaCyc, so a group may be only a fragment of its pathway.

reaction | equation | compartment | EC | gene rule | PMID
Ammonia:(acceptor) oxidoreductase | NADH + 2 H+ + Hydroxylamine → H2O + NAD + NH3 | cytosol | 1.7.1.10, 1.7.99.1 | - | -
Nitrile aminohydrolase | 2 H2O + R-CN ⇌ NH3 + Carboxylic acid | cytosol | 3.5.5.1, 3.5.5.2, 3.5.5.5, 3.5.5.7 | - | -
ATP:carbamate phosphotransferase | ADP + Carbamoylphosphate → ATP + H+ + Carbamate | cytosol | 2.7.2.2 | - | -
reduced ferredoxin:dinitrogen oxidoreductase (ATP-hydrolysing) | 16 H2O + 16 ATP + N2 + 8 Reducedferredoxin ⇌ 16 ADP + 16 Phosphate + 2 NH3 + 6 H+ + 8 Oxidizedferredoxin + H2 | cytosol | 1.18.6.1 | - | -
Ferrocytochrome-c:oxygen oxidoreductase | 2 H+ + Nitrite + Cytochrome c2+ → H2O + Cytochrome c3+ + NO | cytosol | 1.7.2.1 | - | -
ammonia:ferricytochrome-c oxidoreductase | 2 H2O + NH3 + 6 Cytochrome c3+ → 8 H+ + Nitrite + 6 Cytochrome c2+ | cytosol | 1.7.2.2 | - | -